L-homocysteine biosynthesis in Mycolicibacterium anyangense

Class: Amino-acid biosynthesis. Proteins placed by automatic annotation (unreviewed entries).

Sub-pathway: L-homocysteine from S-adenosyl-L-homocysteine
Step 1 of 1: adenosylhomocysteinase (EC 3.13.2.1). Genes: ahcY (MANY_52830, A0A6N4WD35)
  S-adenosyl-L-homocysteine + H2O = L-homocysteine + adenosine [RHEA:21708]
